5-methoxycarbonylmethyl-2-thiouridine-tRNA biosynthesis in Frieseomelitta varia

Class: tRNA modification. Proteins placed by automatic annotation (unreviewed entries).

Member: tRNA carboxymethyluridine synthase (EC 2.3.1.311). Genes: E2986_11842 (A0A833RNZ8)
  uridine(34) in tRNA + acetyl-CoA + S-adenosyl-L-methionine + H2O = 5-(carboxymethyl)uridine(34) in tRNA + 5'-deoxyadenosine + L-methionine + CoA + 2 H(+) [RHEA:61020]
Other members. Genes: E2986_08948 (A0A833RZ47), E2986_07766 (A0A833S1R0), E2986_03449 (A0A833S2T4), E2986_13638 (A0A833SH54), E2986_09672 (A0A833SLT6), E2986_10541 (A0A833VN25), E2986_12428 (A0A833VWH8), E2986_00907 (A0A833VZU3), E2986_03009 (A0A833W2L0)
